Organism: Arabidopsis thaliana
Source: PlantRegMap

Targets from ChIP-seq or literature (2):
TCH4, FLC

Regulon: REF6 targets
Transcription factor gene: AT3G48430
